L-leucine biosynthesis in Tessaracoccus oleiagri

Class: Amino-acid biosynthesis. Proteins placed by automatic annotation (unreviewed entries).

Sub-pathway: L-leucine from 3-methyl-2-oxobutanoate
Step 1 of 4: 2-isopropylmalate synthase (EC 2.3.3.13). Genes: leuA (SAMN04488242_2311, A0A1G9LT05)
  3-methyl-2-oxobutanoate + acetyl-CoA + H2O = (2S)-2-isopropylmalate + CoA + H(+) [RHEA:21524]
Step 2 of 4: 3-isopropylmalate dehydratase (EC 4.2.1.33). Genes: leuD (SAMN04488242_2021, A0A1G9L4R1), leuC (SAMN04488242_2020, A0A1G9L5D7)
  (2R,3S)-3-isopropylmalate = (2S)-2-isopropylmalate [RHEA:32287]
Step 4 of 4: branched-chain-amino-acid transaminase (EC 2.6.1.42). Genes: SAMN04488242_0660 (A0A1G9I171)
  L-isoleucine + 2-oxoglutarate = (S)-3-methyl-2-oxopentanoate + L-glutamate [RHEA:24801]
  L-valine + 2-oxoglutarate = 3-methyl-2-oxobutanoate + L-glutamate [RHEA:24813]
  L-leucine + 2-oxoglutarate = 4-methyl-2-oxopentanoate + L-glutamate [RHEA:18321]
